MapMan bin: DNA damage response > nucleotide excision repair (NER) > transcription-coupled nucleotide excision repair (TC-NER) > DNA repair protein (CSA)
Species: Eragrostis curvula
Database: MapMan bin assignment (PLAZA 5.0)
Identifier: 14.6.2.1
Parent bin: DNA damage response > nucleotide excision repair (NER) > transcription-coupled nucleotide excision repair (TC-NER)

Genes assigned to this bin (1):
- EJB05_18371
